Worm-GEM: Protein degradation
Organism: Caenorhabditis elegans
34 reactions and 17 genes.

- albumin + 608 ATP + 1216 H2O => 608 ADP + 63 alanine + 27 arginine + 17 asparagine + 36 aspartate + 35 cysteine + 62 glutamate + 20 glutamine + 13 glycine + 619 H+ + 16 histidine + 9 isoleucine + 64 leucine + 60 lysine + 7 methionine + 35 phenylalanine + 608 Pi + 24 proline + 28 serine + 29 threonine + 2 tryptophan + 19 tyrosine + 43 valine in the lysosome. albumin phosphorylation, encoded by ctsa-1.1 or ctsa-1.2 or lgmn-1 or cpz-1 or K02E7.10 or asp-4 or cpl-1 or C32B5.7 or Y71H2AM.25 or Y71H2AR.2 or cpr-5 or R09F10.1 or tag-196 or asp-17 or Y113G7B.15 or Y40H7A.10 or Y51A2D.1.
- antichymotrypsin + 422 ATP + 844 H2O => 422 ADP + 34 alanine + 16 arginine + 19 asparagine + 25 aspartate + 3 cysteine + 29 glutamate + 17 glutamine + 16 glycine + 434 H+ + 9 histidine + 20 isoleucine + 59 leucine + 26 lysine + 14 methionine + 25 phenylalanine + 422 Pi + 16 proline + 30 serine + 29 threonine + 3 tryptophan + 9 tyrosine + 24 valine in the cytosol. antichymotrypsin phosphorylation, no gene assigned.
- antichymotrypsin + 422 ATP + 844 H2O => 422 ADP + 34 alanine + 16 arginine + 19 asparagine + 25 aspartate + 3 cysteine + 29 glutamate + 17 glutamine + 16 glycine + 434 H+ + 9 histidine + 20 isoleucine + 59 leucine + 26 lysine + 14 methionine + 25 phenylalanine + 422 Pi + 16 proline + 30 serine + 29 threonine + 3 tryptophan + 9 tyrosine + 24 valine in the lysosome. antichymotrypsin phosphorylation, encoded by ctsa-1.1 or ctsa-1.2 or lgmn-1 or cpz-1 or K02E7.10 or asp-4 or cpl-1 or C32B5.7 or Y71H2AM.25 or Y71H2AR.2 or cpr-5 or R09F10.1 or tag-196 or asp-17 or Y113G7B.15 or Y40H7A.10 or Y51A2D.1.
- antitrypsin + 417 ATP + 834 H2O => 417 ADP + 26 alanine + 7 arginine + 19 asparagine + 24 aspartate + 3 cysteine + 32 glutamate + 18 glutamine + 24 glycine + 432 H+ + 13 histidine + 20 isoleucine + 51 leucine + 34 lysine + 10 methionine + 27 phenylalanine + 417 Pi + 19 proline + 25 serine + 30 threonine + 3 tryptophan + 6 tyrosine + 27 valine in the cytosol. antitrypsin phosphorylation, no gene assigned.
- antitrypsin + 417 ATP + 834 H2O => 417 ADP + 26 alanine + 7 arginine + 19 asparagine + 24 aspartate + 3 cysteine + 32 glutamate + 18 glutamine + 24 glycine + 432 H+ + 13 histidine + 20 isoleucine + 51 leucine + 34 lysine + 10 methionine + 27 phenylalanine + 417 Pi + 19 proline + 25 serine + 30 threonine + 3 tryptophan + 6 tyrosine + 27 valine in the lysosome. antitrypsin phosphorylation, encoded by ctsa-1.1 or ctsa-1.2 or lgmn-1 or cpz-1 or K02E7.10 or asp-4 or cpl-1 or C32B5.7 or Y71H2AM.25 or Y71H2AR.2 or cpr-5 or R09F10.1 or tag-196 or asp-17 or Y113G7B.15 or Y40H7A.10 or Y51A2D.1.
- apoB100 + 4560 ATP + 9120 H2O => 4560 ADP + 275 alanine + 150 arginine + 247 asparagine + 233 aspartate + 25 cysteine + 298 glutamate + 230 glutamine + 207 glycine + 4584 H+ + 115 histidine + 285 isoleucine + 533 leucine + 357 lysine + 79 methionine + 224 phenylalanine + 4560 Pi + 171 proline + 392 serine + 300 threonine + 37 tryptophan + 151 tyrosine + 252 valine in the cytosol. apoB100 phosphorylation, no gene assigned.
- apoB100 + 4560 ATP + 9120 H2O => 4560 ADP + 275 alanine + 150 arginine + 247 asparagine + 233 aspartate + 25 cysteine + 298 glutamate + 230 glutamine + 207 glycine + 4584 H+ + 115 histidine + 285 isoleucine + 533 leucine + 357 lysine + 79 methionine + 224 phenylalanine + 4560 Pi + 171 proline + 392 serine + 300 threonine + 37 tryptophan + 151 tyrosine + 252 valine in the lysosome. apoB100 phosphorylation, encoded by ctsa-1.1 or ctsa-1.2 or lgmn-1 or cpz-1 or K02E7.10 or asp-4 or cpl-1 or C32B5.7 or Y71H2AM.25 or Y71H2AR.2 or cpr-5 or R09F10.1 or tag-196 or asp-17 or Y113G7B.15 or Y40H7A.10 or Y51A2D.1.
- apo-[ACP] + 123 ATP + 246 H2O => 123 ADP + 11 alanine + 9 arginine + asparagine + 8 aspartate + 2 cysteine + 5 glutamate + 7 glutamine + 6 glycine + 123 H+ + histidine + 4 isoleucine + 20 leucine + 4 lysine + 5 methionine + 3 phenylalanine + 123 Pi + 9 proline + 8 serine + 6 threonine + 4 tyrosine + 11 valine in the cytosol. apo-[ACP] phosphorylation, no gene assigned.
- 86 ATP + 172 H2O + mitoApo-[ACP] => 86 ADP + 3 alanine + arginine + asparagine + 13 aspartate + cysteine + 9 glutamate + 3 glutamine + 3 glycine + 100 H+ + histidine + 8 isoleucine + 10 leucine + 7 lysine + 5 methionine + 3 phenylalanine + 86 Pi + 5 proline + 3 serine + threonine + 4 tyrosine + 6 valine in the mitochondria. mitoApo-[ACP] phosphorylation, no gene assigned.
- apoC1 + 82 ATP + 164 H2O => 82 ADP + 5 alanine + 4 arginine + asparagine + 4 aspartate + 8 glutamate + 3 glutamine + 3 glycine + 81 H+ + 4 isoleucine + 12 leucine + 9 lysine + 2 methionine + 4 phenylalanine + 82 Pi + 4 proline + 9 serine + 3 threonine + tryptophan + 7 valine in the cytosol. apoC1 phosphorylation, no gene assigned.
- apoC2 + 100 ATP + 200 H2O => 100 ADP + 7 alanine + 2 arginine + asparagine + 4 aspartate + 8 glutamate + 8 glutamine + 5 glycine + 104 H+ + isoleucine + 15 leucine + 6 lysine + 3 methionine + 4 phenylalanine + 100 Pi + 5 proline + 9 serine + 10 threonine + tryptophan + 5 tyrosine + 7 valine in the cytosol. apoC2 phosphorylation, no gene assigned.
- apoC3 + 98 ATP + 196 H2O => 98 ADP + 15 alanine + 4 arginine + 7 aspartate + 5 glutamate + 6 glutamine + 3 glycine + 100 H+ + histidine + 11 leucine + 6 lysine + 3 methionine + 4 phenylalanine + 98 Pi + 3 proline + 12 serine + 5 threonine + 3 tryptophan + 2 tyrosine + 9 valine in the cytosol. apoC3 phosphorylation, no gene assigned.
- 2673 ATP + fibrinogen + 5346 H2O => 2673 ADP + 134 alanine + 134 arginine + 138 asparagine + 176 aspartate + 48 cysteine + 186 glutamate + 110 glutamine + 262 glycine + 2747 H+ + 62 histidine + 104 isoleucine + 166 leucine + 154 lysine + 48 methionine + 98 phenylalanine + 2673 Pi + 114 proline + 278 serine + 182 threonine + 60 tryptophan + 98 tyrosine + 122 valine in the cytosol. fibrinogen phosphorylation, no gene assigned.
- 2673 ATP + fibrinogen + 5346 H2O => 2673 ADP + 134 alanine + 134 arginine + 138 asparagine + 176 aspartate + 48 cysteine + 186 glutamate + 110 glutamine + 262 glycine + 2747 H+ + 62 histidine + 104 isoleucine + 166 leucine + 154 lysine + 48 methionine + 98 phenylalanine + 2673 Pi + 114 proline + 278 serine + 182 threonine + 60 tryptophan + 98 tyrosine + 122 valine in the lysosome. fibrinogen phosphorylation, encoded by ctsa-1.1 or ctsa-1.2 or lgmn-1 or cpz-1 or K02E7.10 or asp-4 or cpl-1 or C32B5.7 or Y71H2AM.25 or Y71H2AR.2 or cpr-5 or R09F10.1 or tag-196 or asp-17 or Y113G7B.15 or Y40H7A.10 or Y51A2D.1.
- 405 ATP + 810 H2O + haptoglobin => 405 ADP + 30 alanine + 9 arginine + 21 asparagine + 25 aspartate + 12 cysteine + 25 glutamate + 17 glutamine + 31 glycine + 411 H+ + 13 histidine + 18 isoleucine + 31 leucine + 35 lysine + 5 methionine + 8 phenylalanine + 405 Pi + 21 proline + 18 serine + 22 threonine + 8 tryptophan + 21 tyrosine + 36 valine in the cytosol. haptoglobin phosphorylation, no gene assigned.
- 405 ATP + 810 H2O + haptoglobin => 405 ADP + 30 alanine + 9 arginine + 21 asparagine + 25 aspartate + 12 cysteine + 25 glutamate + 17 glutamine + 31 glycine + 411 H+ + 13 histidine + 18 isoleucine + 31 leucine + 35 lysine + 5 methionine + 8 phenylalanine + 405 Pi + 21 proline + 18 serine + 22 threonine + 8 tryptophan + 21 tyrosine + 36 valine in the lysosome. haptoglobin phosphorylation, encoded by ctsa-1.1 or ctsa-1.2 or lgmn-1 or cpz-1 or K02E7.10 or asp-4 or cpl-1 or C32B5.7 or Y71H2AM.25 or Y71H2AR.2 or cpr-5 or R09F10.1 or tag-196 or asp-17 or Y113G7B.15 or Y40H7A.10 or Y51A2D.1.
- 809 ATP + 1618 H2O + plasminogen => 809 ADP + 37 alanine + 42 arginine + 40 asparagine + 36 aspartate + 48 cysteine + 56 glutamate + 31 glutamine + 62 glycine + 810 H+ + 24 histidine + 22 isoleucine + 48 leucine + 49 lysine + 11 methionine + 21 phenylalanine + 809 Pi + 69 proline + 56 serine + 61 threonine + 19 tryptophan + 30 tyrosine + 48 valine in the cytosol. plasminogen phosphorylation, no gene assigned.
- 809 ATP + 1618 H2O + plasminogen => 809 ADP + 37 alanine + 42 arginine + 40 asparagine + 36 aspartate + 48 cysteine + 56 glutamate + 31 glutamine + 62 glycine + 810 H+ + 24 histidine + 22 isoleucine + 48 leucine + 49 lysine + 11 methionine + 21 phenylalanine + 809 Pi + 69 proline + 56 serine + 61 threonine + 19 tryptophan + 30 tyrosine + 48 valine in the lysosome. plasminogen phosphorylation, encoded by ctsa-1.1 or ctsa-1.2 or lgmn-1 or cpz-1 or K02E7.10 or asp-4 or cpl-1 or C32B5.7 or Y71H2AM.25 or Y71H2AR.2 or cpr-5 or R09F10.1 or tag-196 or asp-17 or Y113G7B.15 or Y40H7A.10 or Y51A2D.1.
- 621 ATP + 1242 H2O + prothrombin => 621 ADP + 42 alanine + 44 arginine + 25 asparagine + 35 aspartate + 26 cysteine + 51 glutamate + 26 glutamine + 49 glycine + 634 H+ + 13 histidine + 22 isoleucine + 51 leucine + 29 lysine + 9 methionine + 21 phenylalanine + 621 Pi + 33 proline + 38 serine + 36 threonine + 14 tryptophan + 21 tyrosine + 37 valine in the cytosol. prothrombin phosphorylation, no gene assigned.
- 621 ATP + 1242 H2O + prothrombin => 621 ADP + 42 alanine + 44 arginine + 25 asparagine + 35 aspartate + 26 cysteine + 51 glutamate + 26 glutamine + 49 glycine + 634 H+ + 13 histidine + 22 isoleucine + 51 leucine + 29 lysine + 9 methionine + 21 phenylalanine + 621 Pi + 33 proline + 38 serine + 36 threonine + 14 tryptophan + 21 tyrosine + 37 valine in the lysosome. prothrombin phosphorylation, encoded by ctsa-1.1 or ctsa-1.2 or lgmn-1 or cpz-1 or K02E7.10 or asp-4 or cpl-1 or C32B5.7 or Y71H2AM.25 or Y71H2AR.2 or cpr-5 or R09F10.1 or tag-196 or asp-17 or Y113G7B.15 or Y40H7A.10 or Y51A2D.1.
- [apotransferin] + 697 ATP + 1394 H2O => 697 ADP + 61 alanine + 27 arginine + 34 asparagine + 45 aspartate + 40 cysteine + 42 glutamate + 17 glutamine + 52 glycine + 699 H+ + 19 histidine + 15 isoleucine + 65 leucine + 58 lysine + 10 methionine + 28 phenylalanine + 697 Pi + 32 proline + 41 serine + 30 threonine + 8 tryptophan + 26 tyrosine + 48 valine in the cytosol. [apotransferin] phosphorylation, no gene assigned.
- [apotransferin] + 697 ATP + 1394 H2O => 697 ADP + 61 alanine + 27 arginine + 34 asparagine + 45 aspartate + 40 cysteine + 42 glutamate + 17 glutamine + 52 glycine + 699 H+ + 19 histidine + 15 isoleucine + 65 leucine + 58 lysine + 10 methionine + 28 phenylalanine + 697 Pi + 32 proline + 41 serine + 30 threonine + 8 tryptophan + 26 tyrosine + 48 valine in the lysosome. [apotransferin] phosphorylation, encoded by ctsa-1.1 or ctsa-1.2 or lgmn-1 or cpz-1 or K02E7.10 or asp-4 or cpl-1 or C32B5.7 or Y71H2AM.25 or Y71H2AR.2 or cpr-5 or R09F10.1 or tag-196 or asp-17 or Y113G7B.15 or Y40H7A.10 or Y51A2D.1.
- apoE + 316 ATP + 632 H2O => 316 ADP + 39 alanine + 34 arginine + asparagine + 11 aspartate + 2 cysteine + 40 glutamate + 32 glutamine + 18 glycine + 320 H+ + 2 histidine + 2 isoleucine + 41 leucine + 13 lysine + 8 methionine + 4 phenylalanine + 316 Pi + 8 proline + 14 serine + 12 threonine + 8 tryptophan + 4 tyrosine + 24 valine in the cytosol. apoE phosphorylation, no gene assigned.
- apoE + 316 ATP + 632 H2O => 316 ADP + 39 alanine + 34 arginine + asparagine + 11 aspartate + 2 cysteine + 40 glutamate + 32 glutamine + 18 glycine + 320 H+ + 2 histidine + 2 isoleucine + 41 leucine + 13 lysine + 8 methionine + 4 phenylalanine + 316 Pi + 8 proline + 14 serine + 12 threonine + 8 tryptophan + 4 tyrosine + 24 valine in the lysosome. apoE phosphorylation, encoded by ctsa-1.1 or ctsa-1.2 or lgmn-1 or cpz-1 or K02E7.10 or asp-4 or cpl-1 or C32B5.7 or Y71H2AM.25 or Y71H2AR.2 or cpr-5 or R09F10.1 or tag-196 or asp-17 or Y113G7B.15 or Y40H7A.10 or Y51A2D.1.
- apoA1 + 266 ATP + 532 H2O => 266 ADP + 23 alanine + 17 arginine + 5 asparagine + 16 aspartate + 30 glutamate + 19 glutamine + 11 glycine + 273 H+ + 6 histidine + 41 leucine + 22 lysine + 4 methionine + 8 phenylalanine + 266 Pi + 10 proline + 16 serine + 12 threonine + 5 tryptophan + 7 tyrosine + 15 valine in the cytosol. apoA1 phosphorylation, no gene assigned.
- apoA1 + 266 ATP + 532 H2O => 266 ADP + 23 alanine + 17 arginine + 5 asparagine + 16 aspartate + 30 glutamate + 19 glutamine + 11 glycine + 273 H+ + 6 histidine + 41 leucine + 22 lysine + 4 methionine + 8 phenylalanine + 266 Pi + 10 proline + 16 serine + 12 threonine + 5 tryptophan + 7 tyrosine + 15 valine in the lysosome. apoA1 phosphorylation, encoded by ctsa-1.1 or ctsa-1.2 or lgmn-1 or cpz-1 or K02E7.10 or asp-4 or cpl-1 or C32B5.7 or Y71H2AM.25 or Y71H2AR.2 or cpr-5 or R09F10.1 or tag-196 or asp-17 or Y113G7B.15 or Y40H7A.10 or Y51A2D.1.
- 284 ATP + 568 H2O + STAR => 284 ADP + 21 alanine + 20 arginine + 11 asparagine + 10 aspartate + 5 cysteine + 22 glutamate + 17 glutamine + 21 glycine + 277 H+ + 6 histidine + 10 isoleucine + 31 leucine + 19 lysine + 12 methionine + 6 phenylalanine + 284 Pi + 12 proline + 20 serine + 12 threonine + 5 tryptophan + 4 tyrosine + 21 valine in the lysosome. STAR phosphorylation, encoded by ctsa-1.1 or ctsa-1.2 or lgmn-1 or cpz-1 or K02E7.10 or asp-4 or cpl-1 or C32B5.7 or Y71H2AM.25 or Y71H2AR.2 or cpr-5 or R09F10.1 or tag-196 or asp-17 or Y113G7B.15 or Y40H7A.10 or Y51A2D.1.
- 192 ATP + GM2A + 384 H2O => 192 ADP + 10 alanine + 4 arginine + 3 asparagine + 9 aspartate + 8 cysteine + 11 glutamate + 4 glutamine + 13 glycine + 197 H+ + 3 histidine + 12 isoleucine + 28 leucine + 11 lysine + 4 methionine + 5 phenylalanine + 192 Pi + 19 proline + 20 serine + 10 threonine + 3 tryptophan + 4 tyrosine + 12 valine in the lysosome. GM2A phosphorylation, encoded by ctsa-1.1 or ctsa-1.2 or lgmn-1 or cpz-1 or K02E7.10 or asp-4 or cpl-1 or C32B5.7 or Y71H2AM.25 or Y71H2AR.2 or cpr-5 or R09F10.1 or tag-196 or asp-17 or Y113G7B.15 or Y40H7A.10 or Y51A2D.1.
- apocytochrome-C + 324 ATP + 648 H2O => 324 ADP + 38 alanine + 23 arginine + 5 asparagine + 14 aspartate + 6 cysteine + 15 glutamate + 7 glutamine + 28 glycine + 316 H+ + 10 histidine + 6 isoleucine + 37 leucine + 14 lysine + 14 methionine + 10 phenylalanine + 324 Pi + 26 proline + 25 serine + 10 threonine + 3 tryptophan + 14 tyrosine + 20 valine in the lysosome. apocytochrome-C phosphorylation, encoded by ctsa-1.1 or ctsa-1.2 or lgmn-1 or cpz-1 or K02E7.10 or asp-4 or cpl-1 or C32B5.7 or Y71H2AM.25 or Y71H2AR.2 or cpr-5 or R09F10.1 or tag-196 or asp-17 or Y113G7B.15 or Y40H7A.10 or Y51A2D.1.
- 349 ATP + glycogenin + 698 H2O => 349 ADP + 22 alanine + 12 arginine + 12 asparagine + 26 aspartate + 6 cysteine + 15 glutamate + 14 glutamine + 18 glycine + 360 H+ + 9 histidine + 12 isoleucine + 39 leucine + 18 lysine + 8 methionine + 20 phenylalanine + 349 Pi + 15 proline + 31 serine + 25 threonine + 7 tryptophan + 13 tyrosine + 28 valine in the cytosol. very-long-chain (3R)-3-hydroxyacyl-CoA dehydratase (glycogenin) (EC 4.2.1.134), no gene assigned. PMID 10395894, 10721716, 15489334, 8602861, 8661012.
- apoB48 + 4562 ATP + 9124 H2O => 4562 ADP + 276 alanine + 150 arginine + 245 asparagine + 234 aspartate + 24 cysteine + 297 glutamate + 231 glutamine + 207 glycine + 4587 H+ + 114 histidine + 287 isoleucine + 536 leucine + 356 lysine + 79 methionine + 224 phenylalanine + 4562 Pi + 171 proline + 393 serine + 299 threonine + 37 tryptophan + 153 tyrosine + 250 valine in the lysosome. apoB48 phosphorylation, encoded by ctsa-1.1 or ctsa-1.2 or lgmn-1 or cpz-1 or K02E7.10 or asp-4 or cpl-1 or C32B5.7 or Y71H2AM.25 or Y71H2AR.2 or cpr-5 or R09F10.1 or tag-196 or asp-17 or Y113G7B.15 or Y40H7A.10 or Y51A2D.1.
- 474 ATP + 948 H2O + LPL => 474 ADP + 34 alanine + 22 arginine + 20 asparagine + 22 aspartate + 10 cysteine + 31 glutamate + 13 glutamine + 32 glycine + 470 H+ + 16 histidine + 25 isoleucine + 38 leucine + 35 lysine + 7 methionine + 21 phenylalanine + 474 Pi + 20 proline + 43 serine + 25 threonine + 9 tryptophan + 17 tyrosine + 35 valine in the lysosome. LPL phosphorylation, no gene assigned.
- 104 ATP + 208 H2O + thioredoxin => 104 ADP + 8 alanine + 3 asparagine + 7 aspartate + 5 cysteine + 10 glutamate + 5 glutamine + 5 glycine + 109 H+ + histidine + 4 isoleucine + 6 leucine + 12 lysine + 3 methionine + 9 phenylalanine + 104 Pi + 3 proline + 7 serine + 4 threonine + tryptophan + tyrosine + 11 valine in the cytosol. thioredoxin phosphorylation, no gene assigned.
- 165 ATP + 330 H2O + mitothioredoxin => 165 ADP + 11 alanine + 9 arginine + 4 asparagine + 12 aspartate + 3 cysteine + 6 glutamate + 10 glutamine + 10 glycine + 163 H+ + 3 histidine + 9 isoleucine + 15 leucine + 11 lysine + 4 methionine + 6 phenylalanine + 165 Pi + 12 proline + 8 serine + 12 threonine + 2 tryptophan + 2 tyrosine + 17 valine in the cytosol. mitothioredoxin phosphorylation, no gene assigned.